Pathway: Pentose and glucuronate interconversions - Micromonospora craniellae
KEGG pathway mcra00040
Organism: Micromonospora craniellae (Prokaryotes > Bacteria > Actinomycetota > Micromonospora)
Projected from a reference pathway through KEGG orthologs, so not all of it need apply to this organism.
Class: Metabolism > Carbohydrate metabolism

Glucuronate degradation, glucuronate => pyruvate + glyceraldehyde-3P (module M00061, complete in this genome)
1. D-Glucuronate <=> D-Fructuronate (R01482, EC 5.3.1.12). Catalysed by glucuronate isomerase: uxaC (ID554_26200).
2. D-Fructuronate <=> D-Mannonate. D-Mannonate + NAD+ <=> D-Fructuronate + NADH + H+ (R02454, EC 1.1.1.57). Catalysed by fructuronate reductase: ID554_26190.
3. D-Mannonate <=> 2-Dehydro-3-deoxy-D-gluconate. D-Mannonate <=> 2-Dehydro-3-deoxy-D-gluconate + H2O (R05606, EC 4.2.1.8). Catalysed by mannonate dehydratase: ID554_28370.
4. 2-Dehydro-3-deoxy-D-gluconate <=> 2-Dehydro-3-deoxy-6-phospho-D-gluconate. ATP + 2-Dehydro-3-deoxy-D-gluconate <=> ADP + 2-Dehydro-3-deoxy-6-phospho-D-gluconate (R01541, EC 2.7.1.45). Catalysed by 2-dehydro-3-deoxygluconokinase: ID554_26880, ID554_28365.
5. 2-Dehydro-3-deoxy-6-phospho-D-gluconate <=> Pyruvate + D-Glyceraldehyde 3-phosphate. 2-Dehydro-3-deoxy-6-phospho-D-gluconate <=> D-Glyceraldehyde 3-phosphate + Pyruvate (R05605, EC 4.1.2.14). Catalysed by 2-dehydro-3-deoxyphosphogluconate aldolase / (4S)-4-hydroxy-2-oxoglutarate aldolase: eda (ID554_26875), ID554_28360.

Further reactions
- UDP-glucose <=> UDP-glucuronate. UDP-glucose + H2O + 2 NAD+ <=> UDP-glucuronate + 2 NADH + 2 H+ (R00286, EC 1.1.1.22). Catalysed by UDPglucose 6-dehydrogenase: ID554_08120.
- D-Xylulose <=> D-Xylulose 5-phosphate. ATP + D-Xylulose <=> ADP + D-Xylulose 5-phosphate (R01639, EC 2.7.1.17). Catalysed by xylulokinase: xylB (ID554_21020), ID554_27335.
- D-Glucose 1-phosphate => UDP-glucose. UTP + D-Glucose 1-phosphate <=> Diphosphate + UDP-glucose (R00289, EC 2.7.7.9). Catalysed by UTP--glucose-1-phosphate uridylyltransferase: ID554_09195.
- D-Galacturonate <=> D-Tagaturonate (R01983, EC 5.3.1.12). Catalysed by glucuronate isomerase: uxaC.
- 2,5-Dioxopentanoate => 2-Oxoglutarate. 2,5-Dioxopentanoate + NAD+ + H2O <=> 2-Oxoglutarate + NADH + H+ (R11768, EC 1.2.1.-). Catalysed by alpha-ketoglutaric semialdehyde dehydrogenase: ID554_29810.
- D-Xylose <=> D-Xylulose (R01432, EC 5.3.1.5). Catalysed by xylose isomerase: ID554_21015.
- Xylitol => D-Xylose. Xylitol + Oxygen <=> D-Xylose + Hydrogen peroxide (R07152, EC 1.1.3.41). Catalysed by alditol oxidase: ID554_22805.
- Pectate => 4-(4-Deoxy-alpha-D-gluc-4-enuronosyl)-D-galacturonate. Pectate <=> 4-(4-Deoxy-alpha-D-gluc-4-enuronosyl)-D-galacturonate + Pectate (R02361, EC 4.2.2.2). Catalysed by pectate lyase: ID554_04330, ID554_26175, ID554_26180.
- 2-Dehydro-3-deoxy-D-gluconate <=> (4S)-4,6-Dihydroxy-2,5-dioxohexanoate. 2-Dehydro-3-deoxy-D-gluconate + NAD+ <=> (4S)-4,6-Dihydroxy-2,5-dioxohexanoate + NADH + H+ (R01542, EC 1.1.1.127). Catalysed by 2-dehydro-3-deoxy-D-gluconate 5-dehydrogenase: ID554_29570.
- D-Ribulose 5-phosphate <=> D-Xylulose 5-phosphate (R01529, EC 5.1.3.1). Catalysed by ribulose-phosphate 3-epimerase: rpe (ID554_02010).
- D-Ribitol 5-phosphate <=> D-Ribulose 5-phosphate. D-Ribitol 5-phosphate + NADP+ <=> D-Ribulose 5-phosphate + NADPH + H+ (R01525, EC 1.1.1.405). Catalysed by ribitol-5-phosphate 2-dehydrogenase (NADP+) / D-ribitol-5-phosphate cytidylyltransferase: ID554_03250.
- D-Ribulose <=> D-Ribulose 5-phosphate. ATP + D-Ribulose <=> ADP + D-Ribulose 5-phosphate (R01526, EC 2.7.1.16). Catalysed by L-ribulokinase: araB (ID554_29610).
- L-Arabinose <=> L-Ribulose (R01761, EC 5.3.1.4). Catalysed by L-arabinose isomerase: araA (ID554_29580).
- L-Ribulose <=> L-Ribulose 5-phosphate. ATP + L-Ribulose <=> ADP + L-Ribulose 5-phosphate (R02439, EC 2.7.1.16). Catalysed by L-ribulokinase: araB.
- L-Ribulose 5-phosphate <=> D-Xylulose 5-phosphate (R05850, EC 5.1.3.4). Catalysed by L-ribulose-5-phosphate 4-epimerase: ID554_29605.
- D-Ribitol 5-phosphate <=> CDP-ribitol. CTP + D-Ribitol 5-phosphate <=> Diphosphate + CDP-ribitol (R02921, EC 2.7.7.40). Catalysed by ribitol-5-phosphate 2-dehydrogenase (NADP+) / D-ribitol-5-phosphate cytidylyltransferase: ID554_03250.

Modules complete in this genome
- Glucuronate degradation, glucuronate => pyruvate + glyceraldehyde-3P (M00061)
